Tryptophan Metabolism (PW684940)

Organism: Kingella oralis ATCC 51147
Category: Metabolic
Propagated by homology from PW000815

Description:
The biosynthesis of L-tryptophan begins with L-glutamine interacting with a chorismate through a anthranilate synthase which results in a L-glutamic acid, a pyruvic acid, a hydrogen ion and a 2-aminobenzoic acid. The aminobenzoic acid interacts with a phosphoribosyl pyrophosphate through an anthranilate synthase component II resulting in a pyrophosphate and a N-(5-phosphoribosyl)-anthranilate. The latter compound is then metabolized by an indole-3-glycerol phosphate synthase / phosphoribosylanthranilate isomerase resulting in a 1-(o-carboxyphenylamino)-1-deoxyribulose 5'-phosphate. This compound then interacts with a hydrogen ion through a indole-3-glycerol phosphate synthase / phosphoribosylanthranilate isomerase resulting in the release of carbon dioxide, a water molecule and a (1S,2R)-1-C-(indol-3-yl)glycerol 3-phosphate. The latter compound then interacts with a D-glyceraldehyde 3-phosphate and an Indole. The indole interacts with an L-serine through a tryptophan synthase, β subunit dimer resulting in a water molecule and an L-tryptophan. The metabolism of L-tryptophan starts with L-tryptophan being dehydrogenated by a tryptophanase / L-cysteine desulfhydrase resulting in the release of a hydrogen ion, an Indole and a 2-aminoacrylic acid. The latter compound is isomerized into a 2-iminopropanoate. This compound then interacts with a water molecule and a hydrogen ion spontaneously resulting in the release of an Ammonium and a pyruvic acid. The pyruvic acid then interacts with a coenzyme A through a NAD driven pyruvate dehydrogenase complex resulting in the release of a NADH, a carbon dioxide and an Acetyl-CoA

Proteins:
Anthranilate phosphoribosyltransferase; Indole-3-glycerol phosphate synthase; Tryptophan synthase alpha chain; Tryptophan synthase beta chain; Methyltransferase

Genes in the diagram:
trpD, trpC, GCWU000324_02013

Compounds and other labels in the diagram:
(1S,2R)-1-C-(indol-3-yl)glycerol 3-phosphate; 1-(o-carboxyphenylamino)-1'-deoxyribulose 5'-phosphate; 2-Aminoacrylic acid; 2-Aminobenzoic acid; 2-iminopropanoate; Acetyl-CoA; Ammonium; Anthranilate phosphoribosyltransferase; Carbon dioxide; Chorismate; Coenzyme A; D-Glutamine; D-Glyceraldehyde 3-phosphate; Hydrogen Ion; Indole; L-Glutamic acid; L-Glutamine; L-Serine; L-Tryptophan;  N-(5-phosphoribosyl)-anthranilate; NAD; NADH; Phosphoribosyl pyrophosphate; Protein; Pyrophosphate; Pyruvic acid; Water

Reactions among these elements:
1. 2-Aminoacrylic acid => 2-iminopropanoate
2. 2-iminopropanoate + Water + Hydrogen Ion => Ammonium + Pyruvic acid
3. NAD + Coenzyme A + Pyruvic acid => Acetyl-CoA + Carbon dioxide + NADH
4. 2-Aminobenzoic acid + Phosphoribosyl pyrophosphate => Pyrophosphate +  N-(5-phosphoribosyl)-anthranilate; catalyst: Anthranilate phosphoribosyltransferase